Pyruvate oxidation in Candidatus Blochmannia pennsylvanicus BPEN

Genome GCF_000011745.1 (Gammaproteobacteria); 2 of 10 orthologous groups present.

- AceF, Pyruvate/2-oxoglutarate dehydrogenase complex, dihydrolipoamide acyltransferase (E2) component (COG0508; EC 2.3.1.12): BPEN_RS00770 (WP_011282704.1, 423 aa), BPEN_RS01680 (WP_011282876.1, 414 aa)
- AceE, Pyruvate dehydrogenase complex, dehydrogenase (E1) component (COG2609; EC 1.2.4.1): BPEN_RS00775 (WP_011282705.1, 888 aa)
Not found in this genome: AcoB (COG0022), PorA (COG0674), PorB (COG1013), PorG (COG1014), AcoA (COG1071), PorD (COG1144), PflD (COG1882), PDC1 (COG3961)
